Organism: Ditibartonella apihabitans. Proteins placed by automatic annotation (unreviewed entries).

Member: preQ1 synthase (EC 1.7.1.13). Genes: queF (BBC0178_011870, A0A1U9MAX7)
  7-aminomethyl-7-carbaguanine + 2 NADP(+) = 7-cyano-7-carbaguanine + 2 NADPH + 3 H(+) [RHEA:13409]
Member: tRNA-guanosine(34) preQ1 transglycosylase (EC 2.4.2.29). Genes: tgt (BBC0178_013800, A0A1U9MC15)
  7-aminomethyl-7-carbaguanine + guanosine(34) in tRNA = 7-aminomethyl-7-carbaguanosine(34) in tRNA + guanine [RHEA:24104]
Member: S-adenosylmethionine:tRNA ribosyltransferase-isomerase (EC 2.4.99.17). Genes: queA (BBC0178_013810, A0A1U9MC25)
  7-aminomethyl-7-carbaguanosine(34) in tRNA + S-adenosyl-L-methionine = epoxyqueuosine(34) in tRNA + adenine + L-methionine + 2 H(+) [RHEA:32155]

Pathway: tRNA-queuosine biosynthesis (trna modification) in Ditibartonella apihabitans.
